Choline catabolism

Organism: Rattus norvegicus
Source: Reactome R-RNO-6798163; GO: choline catabolic process (GO:0042426)

Inferred computationally, by protein orthology, from the curated human pathway; names of forms and residue numbers follow that pathway's proteins.

PMID: 20446114, 22483274

Parent pathway: Amino acid and derivative metabolism

Steps in order:

Step 1. choline(out) + n H(+)(in) = choline(in) + n H(+)(out)
Inputs: Cho [cytosol] + 2 H+ [mitochondrial matrix]
Outputs: 2 H+ [cytosol] + Cho [mitochondrial matrix]
Enzyme or catalyst: SLC44A1,2 [mitochondrial outer membrane], choline transmembrane transporter activity
Where:
  Cho = choline
  SLC44A1,2 = any of Slc44a1, Slc44a2
PMID: 19236841, 19357133
Follows, from another pathway: CTL1-5 can mediate the uptake of choline (in SLC-mediated bile acid transport)
Next: step 2

Step 2. CHDH oxidises Cho to BETALD
Inputs: hydrogen acceptor + Cho
Outputs: BETALD + hydrogen donor
Compartment: mitochondrial matrix
Enzyme or catalyst: CHDH [mitochondrial inner membrane], choline dehydrogenase activity (EC 1.1.99.1)
Where:
  BETALD = betaine aldehyde
PMID: 12951056, 14429690
Next: step 3

Step 3. ALDH7A1 oxidises BETALD to BET
Inputs: NAD + H2O + BETALD
Outputs: BET + NADH + 2 H+
Compartment: mitochondrial matrix
Enzyme or catalyst: Aldh7a1, betaine-aldehyde dehydrogenase (NAD+) activity (EC 1.2.1.8)
Where:
  BET = glycine betaine
PMID: 20207735
Next: step 4

Step 4. BET translocates from mitochondrial matrix to cytosol
Inputs: BET [mitochondrial matrix] + Na+ [mitochondrial matrix]
Outputs: Na+ [cytosol] + BET [cytosol]
Enzyme or catalyst: Slc22a4 [mitochondrial outer membrane], amino-acid betaine transmembrane transporter activity
PMID: 10966938, 33124720, 16729965
Next: step 5

Step 5. Remethylation of homocysteine via betaine degradation
Inputs: HCYS + BET
Outputs: L-Met + DMGLY
Compartment: cytosol
Enzyme or catalyst: BHMT:Zn2+ tetramer, betaine-homocysteine S-methyltransferase activity (EC 2.1.1.5)
Where:
  HCYS = L-homocysteine zwitterion
  L-Met = L-methionine zwitterion
  DMGLY = N,N-dimethylglycine zwitterion
  BHMT:Zn2+ tetramer = complex of 4 BHMT:Zn2+
  BHMT:Zn2+ = complex of Zn2+, BHMT
PMID: 18457970
Follows, from another pathway: AHCY:NAD+ tetramer hydrolyses AdoHcy (in Sulfur amino acid metabolism)
Leads on, in another pathway, to: MAT1A multimers transfer Ado from ATP to L-Met (in Sulfur amino acid metabolism)

Step 6. DMGDH:FAD oxidatively demethylates DMGLY to SARC
Inputs: THFpolyGlu + FAD + DMGLY + H+
Outputs: MeTHFpolyGlu + SARC + FADH2
Compartment: mitochondrial matrix
Enzyme or catalyst: DMGDH:FAD, dimethylglycine dehydrogenase activity (active unit: DMGDH) (EC 1.5.8.4)
Where:
  THFpolyGlu = (6S)-5,6,7,8-tetrahydrofolyl-poly(gamma-glutamate) macromolecule
  MeTHFpolyGlu = (6R)-5,10-methylenetetrahydrofolate poly(gamma-L-glutamate) macromolecule
  SARC = sarcosine zwitterion
  DMGDH:FAD = complex of DMGDH, FAD
PMID: 27486859, 11231903, 10767172
Next: step 7

Step 7. SARDH:FAD oxidatively demethylates SARC to Gly
Inputs: THFpolyGlu + FAD + SARC + H+
Outputs: MeTHFpolyGlu + FADH2 + Gly
Compartment: mitochondrial matrix
Enzyme or catalyst: SARDH:FAD, sarcosine dehydrogenase activity (EC 1.5.8.3)
Where:
  Gly = glycine zwitterion
  SARDH:FAD = complex of SARDH, FAD
PMID: 22825317, 10444331, 6163778
Leads on, in another pathway, to: PXLP-K280-SHMT2 tetramer transfers CH2OH group to Gly to form L-Ser (in Metabolism of folate and pterines)

Genes (8): Aldh7a1, Bhmt, Chdh, Dmgdh, Sardh, Slc22a4, Slc44a1, Slc44a2